UMP biosynthesis via de novo pathway in Streptococcus gordonii str. Challis substr. CH1

Class: Pyrimidine metabolism. Proteins placed by automatic annotation (unreviewed entries).

Sub-pathway: (S)-dihydroorotate from bicarbonate
Step 1 of 3: carbamoyl-phosphate synthase (glutamine-hydrolyzing) (EC 6.3.5.5); glutaminase (EC 3.5.1.2). Genes: carA (SGO_1103, A8AX82)
  hydrogencarbonate + L-glutamine + 2 ATP + H2O = carbamoyl phosphate + L-glutamate + 2 ADP + phosphate + 2 H(+) [RHEA:18633]
  L-glutamine + H2O = L-glutamate + NH4(+) [RHEA:15889]
Step 3 of 3: dihydroorotase (EC 3.5.2.3). Genes: pyrC (SGO_1248, A8AXM2)
  (S)-dihydroorotate + H2O = N-carbamoyl-L-aspartate + H(+) [RHEA:24296]

Sub-pathway: orotate from (S)-dihydroorotate (NAD(+) route)
Step 1 of 1: dihydroorotate dehydrogenase (NAD(+)) (EC 1.3.1.14). Genes: pyrd (SGO_1255, A8AXM9)
  (S)-dihydroorotate + NAD(+) = orotate + NADH + H(+) [RHEA:13513]
  (S)-dihydroorotate + A = orotate + AH2 [RHEA:18073]

Not placed at a step:
Member: dihydroorotate oxidase (fumarate) (EC 1.3.98.1). Genes: pyrA (SGO_0277, A8AUY6)
  (S)-dihydroorotate + fumarate = orotate + succinate [RHEA:30059]
  (S)-dihydroorotate + A = orotate + AH2 [RHEA:18073]
Other members. Genes: pyrK (SGO_1256, A8AXN0)
